Transport, extracellular in Marinobacter persicus IBRC M 10445
Subsystem of EMBL GEMs Marinobacter persicus IBRC M 10445, a genome-scale metabolic model of Marinobacter persicus IBRC M 10445. It holds 27 reactions and 23 genes.
The model file names no subsystems; reactions are grouped by the subsystem or pathway that their identifiers have in BiGG, VMH, KEGG or MetaCyc, so a group may be only a fragment of its pathway.

1. Acetaldehyde reversible transport (ACALDt)
   Acetaldehyde [extracellular space] ⇌ Acetaldehyde [cytosol]
   Genes: none (spontaneous)

2. L alanine reversible transport via proton symport (ALAt2r)
   L-Alanine [extracellular space] + H+ [extracellular space] ⇌ L-Alanine [cytosol] + H+ [cytosol]
   Genes: WP_091702780.1

3. Alanine-Sodium symporter (ALAt4)
   L-Alanine [extracellular space] + Sodium [extracellular space] → L-Alanine [cytosol] + Sodium [cytosol]
   Genes: WP_091702577.1

4. L arganine reversible transport via proton symport (ARGt2r)
   L-Arginine [extracellular space] + H+ [extracellular space] → L-Arginine [cytosol] + H+ [cytosol]
   Genes: WP_091702079.1

5. ARGtiDF (ARGt5r)
   L-Arginine [extracellular space] ⇌ L-Arginine [cytosol]
   Genes: WP_091702079.1

6. Benzoate transport (diffusion) (BZt)
   Benzoate [extracellular space] ⇌ Benzoate [cytosol]
   Genes: none (spontaneous)

7. Choline transport via proton symport (CHLt2)
   Choline [extracellular space] + H+ [extracellular space] ⇌ Choline [cytosol] + H+ [cytosol]
   Genes: WP_091705218.1

8. CO2 transporter via diffusion (CO2t)
   CO2 [extracellular space] ⇌ CO2 [cytosol]
   Genes: none (spontaneous)

9. Ethanolamine transport via diffusion  extracellular (ETHAt)
   Ethanolamine [extracellular space] ⇌ Ethanolamine [cytosol]

10. Glycine reversible transport via proton symport (GLYt2r)
   Glycine [extracellular space] + H+ [extracellular space] ⇌ Glycine [cytosol] + H+ [cytosol]
   Genes: WP_091702780.1

11. H2O transport via diffusion (H2Ot)
   H2O [extracellular space] ⇌ H2O [cytosol]
   Genes: none (spontaneous)

12. H2St
   Hydrogen sulfide [extracellular space] ⇌ Hydrogen sulfide [cytosol]
   Genes: none (spontaneous)

13. Potassium reversible transport  via proton symport (Kt2r)
   H+ [extracellular space] + Potassium [extracellular space] → H+ [cytosol] + Potassium [cytosol]
   Genes: WP_091701409.1 or WP_091701804.1 or WP_091705511.1 or (WP_091701075.1 and WP_091701078.1)

14. LYStiDF (LYSt5r)
   L-Lysine [extracellular space] ⇌ L-Lysine [cytosol]
   Genes: WP_091702079.1

15. Sodium proton antiporter  HNA is 11 (NAt3_1)
   Sodium [cytosol] + H+ [extracellular space] → H+ [cytosol] + Sodium [extracellular space]
   Genes: WP_091700774.1 or WP_091700777.1 or WP_091700780.1 or WP_091700783.1 or WP_091700785.1 or WP_091700788.1 or WP_091704806.1

16. Sodium proton antiporter (H:NA is 1.5) (NAt3_15)
   2 Sodium [cytosol] + 3 H+ [extracellular space] → 3 H+ [cytosol] + 2 Sodium [extracellular space]
   Genes: WP_091704713.1

17. Ammonia reversible transport (NH4t)
   Ammonium [extracellular space] ⇌ Ammonium [cytosol]
   Genes: WP_091703044.1 (can also be spontaneous)

18. O2 transport  diffusion (O2t)
   O2 [extracellular space] ⇌ O2 [cytosol]
   Genes: none (spontaneous)

19. Phosphate reversible transport via symport (PIt2r)
   H+ [extracellular space] + Phosphate [extracellular space] ⇌ H+ [cytosol] + Phosphate [cytosol]
   Genes: WP_091701187.1 or WP_091703297.1

20. L proline reversible transport via proton symport (PROt2r)
   H+ [extracellular space] + L-Proline [extracellular space] ⇌ H+ [cytosol] + L-Proline [cytosol]
   Genes: WP_091702470.1

21. Na+/Proline-L symporter (PROt4)
   Sodium [extracellular space] + L-Proline [extracellular space] → Sodium [cytosol] + L-Proline [cytosol]
   Genes: WP_091702470.1

22. Spermidine transport out via proton antiport (SPMDt3)
   Spermidine [cytosol] + H+ [extracellular space] → H+ [cytosol] + Spermidine [extracellular space]
   Genes: WP_091706182.1

23. Uracil transport via facilated diffusion (URAt)
   Uracil [extracellular space] ⇌ Uracil [cytosol]
   Genes: WP_091702249.1

24. Urea transport via facilitate diffusion (UREAt)
   Urea [extracellular space] ⇌ Urea [cytosol]

25. Xanthosine transport in via proton symport (XTSNt2)
   H+ [extracellular space] + Xanthosine [extracellular space] ⇌ H+ [cytosol] + Xanthosine [cytosol]

26. Ornithine transport via diffusion (ORNt)
   Ornithine [extracellular space] ⇌ Ornithine [cytosol]
   Genes: WP_091702079.1

27. Putrescine/ornithine antiporter (PTRCORNt7)
   Ornithine [cytosol] + Putrescine [extracellular space] ⇌ Putrescine [cytosol] + Ornithine [extracellular space]